A KEGG organism pathway
Organism: Paenisporosarcina antarctica (Prokaryotes > Bacteria > Bacilli > Paenisporosarcina)
Genes are placed on KEGG's reference pathway by orthology. The organism may not use every step.

Reaction sequence 1
Step 1: Acetyl-CoA <=> Acetyl phosphate. Acetyl-CoA + Orthophosphate <=> CoA + Acetyl phosphate (R00230, EC 2.3.1.8). Catalysed by phosphate acetyltransferase: pta (E2636_13780); putative phosphotransacetylase: pduL (E2636_15965).
Step 2: Acetyl phosphate <=> Acetate. ATP + Acetate <=> ADP + Acetyl phosphate (R00315, EC 2.7.2.1). Catalysed by acetate kinase: E2636_05800.

Reaction sequence 2 (genes listed for only part of it)
Step 1: Acetyl-CoA => Pyruvate. Reaction R01196 or R10866. No gene is listed for this step.
Step 2: Pyruvate => Phosphoenolpyruvate. Reaction R00199 or R00206. No gene is listed for this step.
Step 3: Phosphoenolpyruvate => Oxaloacetate. Reaction R00345. No gene is listed for this step.
- Alternative to steps 2-3: Pyruvate => Oxaloacetate. ATP + Pyruvate + HCO3- <=> ADP + Orthophosphate + Oxaloacetate (R00344, EC 6.4.1.1). Catalysed by pyruvate carboxylase: pyc (E2636_10705).
Step 4: Oxaloacetate => (S)-Malate. (S)-Malate + NAD+ <=> Oxaloacetate + NADH + H+ (R00342, EC 1.1.1.37). Catalysed by malate dehydrogenase: mdh (E2636_05895), mdh (E2636_15950).
Step 5: (S)-Malate <=> Fumarate. (S)-Malate <=> Fumarate + H2O (R01082, EC 4.2.1.2). Catalysed by fumarate hydratase, class I: E2636_03975; fumarate hydratase, class II: fumC (E2636_14890).
Step 6: Fumarate <=> Succinate. Quinone + Succinate <=> Hydroquinone + Fumarate (R02164, EC 1.3.5.1). Catalysed by succinate dehydrogenase flavoprotein subunit: sdhA (E2636_06155); succinate dehydrogenase iron-sulfur subunit: sdhB (E2636_06160); succinate dehydrogenase cytochrome b subunit: E2636_06150.
Step 7: Succinate => Succinyl-CoA. ATP + Succinate + CoA <=> ADP + Orthophosphate + Succinyl-CoA (R00405, EC 6.2.1.5). Catalysed by succinyl-CoA synthetase alpha subunit: sucD (E2636_10150); succinyl-CoA synthetase beta subunit: sucC (E2636_10155).
Step 8: Succinyl-CoA => 2-Oxoglutarate. Reaction R01197. No gene is listed for this step.
Step 9: 2-Oxoglutarate => Isocitrate. Isocitrate + NADP+ <=> 2-Oxoglutarate + CO2 + NADPH + H+ (R00267, EC 1.1.1.42). Catalysed by isocitrate dehydrogenase: E2636_05890.
Step 10: Isocitrate => cis-Aconitate. Isocitrate <=> cis-Aconitate + H2O (R01900, EC 4.2.1.3). Catalysed by aconitate hydratase: acnA (E2636_07870), acnA (E2636_16915), E2636_17155.
Step 11: cis-Aconitate => Citrate. Citrate <=> cis-Aconitate + H2O (R01325, EC 4.2.1.3). Catalysed by aconitate hydratase: acnA, E2636_17155.
Step 12: Citrate => (3S)-Citryl-CoA. Reaction R01322. No gene is listed for this step.
Step 13: (3S)-Citryl-CoA => Oxaloacetate + Acetyl-CoA. Reaction R00354. No gene is listed for this step.

Further reactions
- Acetyl-CoA => Malonyl-CoA. ATP + Acetyl-CoA + HCO3- <=> ADP + Orthophosphate + Malonyl-CoA (R00742, EC 6.4.1.2). Catalysed by acetyl-CoA carboxylase, biotin carboxylase subunit: accC (E2636_07255), E2636_10570; acetyl-CoA carboxylase carboxyl transferase subunit alpha: accA (E2636_05860); acetyl-CoA carboxylase carboxyl transferase subunit beta: E2636_05855; acetyl-CoA carboxylase biotin carboxyl carrier protein: accB (E2636_07250), E2636_10565.
- (S)-Methylmalonyl-CoA => (R)-Methylmalonyl-CoA. (R)-Methylmalonyl-CoA <=> (S)-Methylmalonyl-CoA (R02765, EC 5.1.99.1). Catalysed by methylmalonyl-CoA/ethylmalonyl-CoA epimerase: mce (E2636_07395), E2636_09005.
- (R)-Methylmalonyl-CoA <=> Succinyl-CoA (R00833, EC 5.4.99.2). Catalysed by methylmalonyl-CoA mutase: E2636_07370, scpA (E2636_07375).
- Acetoacetyl-CoA => Acetyl-CoA. 2 Acetyl-CoA <=> CoA + Acetoacetyl-CoA (R00238, EC 2.3.1.9). Catalysed by acetyl-CoA C-acetyltransferase: E2636_00305, E2636_03645, E2636_09705, E2636_13620, E2636_15700.
- Formate + Tetrahydrofolate => 10-Formyltetrahydrofolate. Tetrahydrofolate + Formate + ATP <=> ADP + Orthophosphate + 10-Formyltetrahydrofolate (R00943, EC 6.3.4.3). Catalysed by formate--tetrahydrofolate ligase: E2636_01420.
- 10-Formyltetrahydrofolate => 5,10-Methenyltetrahydrofolate. 5,10-Methenyltetrahydrofolate + H2O <=> 10-Formyltetrahydrofolate + H+ (R01655, EC 3.5.4.9). Catalysed by methylenetetrahydrofolate dehydrogenase (NADP+) / methenyltetrahydrofolate cyclohydrolase: folD (E2636_07270).
- 5,10-Methenyltetrahydrofolate => 5,10-Methylenetetrahydrofolate. 5,10-Methylenetetrahydrofolate + NADP+ <=> 5,10-Methenyltetrahydrofolate + NADPH (R01220, EC 1.5.1.5). Catalysed by methylenetetrahydrofolate dehydrogenase (NADP+) / methenyltetrahydrofolate cyclohydrolase: folD.
- Acetate => Acetyl-CoA. ATP + Acetate + CoA <=> AMP + Diphosphate + Acetyl-CoA (R00235, EC 6.2.1.1). Catalysed by acetyl-CoA synthetase: E2636_00310, acsA (E2636_03485), acsA (E2636_05705), E2636_14720.

This pathway is Carbon fixation pathways in prokaryotes - Paenisporosarcina antarctica.
KEGG pathway panc00720
Class: Metabolism > Energy metabolism

Modules complete in this genome
- Phosphate acetyltransferase-acetate kinase pathway, acetyl-CoA => acetate (M00579)
